L-methionine biosynthesis via de novo pathway in Edaphobacillus lindanitolerans

Class: Amino-acid biosynthesis. Proteins placed by automatic annotation (unreviewed entries).

Sub-pathway: L-homoserine from L-aspartate
Step 1 of 3: aspartate kinase (EC 2.7.2.4). Genes: SAMN05428946_3054 (A0A1U7PP07)
  L-aspartate + ATP = 4-phospho-L-aspartate + ADP [RHEA:23776]
Step 2 of 3: aspartate-semialdehyde dehydrogenase (EC 1.2.1.11). Genes: asd (SAMN05428946_0177, A0A1U7PLB6)
  L-aspartate 4-semialdehyde + phosphate + NADP(+) = 4-phospho-L-aspartate + NADPH + H(+) [RHEA:24284]
Step 3 of 3: homoserine dehydrogenase (EC 1.1.1.3). Genes: SAMN05428946_1149 (A0A1U7PP26)
  L-homoserine + NADP(+) = L-aspartate 4-semialdehyde + NADPH + H(+) [RHEA:15761]

Sub-pathway: O-acetyl-L-homoserine from L-homoserine
Step 1 of 1: homoserine O-acetyltransferase (EC 2.3.1.31). Genes: metAA (SAMN05428946_1705, A0A1U7PQ57)
  L-homoserine + acetyl-CoA = O-acetyl-L-homoserine + CoA [RHEA:13701]
